Tricarboxylic acid cycle in Sphingopyxis panaciterrulae

Class: Carbohydrate metabolism. Proteins placed by automatic annotation (unreviewed entries).

Sub-pathway: isocitrate from oxaloacetate
Step 1 of 2: citrate synthase (unknown stereospecificity) (EC 2.3.3.16); citrate (Si)-synthase (EC 2.3.3.1). Genes: FHR21_002229 (A0A7W9B5W9)
  oxaloacetate + acetyl-CoA + H2O = citrate + CoA + H(+) [RHEA:16845]
Step 2 of 2: aconitate hydratase (EC 4.2.1.3); 2-methylisocitrate dehydratase (EC 4.2.1.99). Genes: FHR21_000721 (A0A7W9B3P6)
  citrate = D-threo-isocitrate [RHEA:10336]
  (2S,3R)-3-hydroxybutane-1,2,3-tricarboxylate = 2-methyl-cis-aconitate + H2O [RHEA:17941]

Sub-pathway: succinate from succinyl-CoA (ligase route)
Step 1 of 1: succinate--CoA ligase (ADP-forming) (EC 6.2.1.5); succinate--CoA ligase (GDP-forming) (EC 6.2.1.4). Genes: sucD (FHR21_000565, A0A7W9EQI4)
  succinate + ATP + CoA = succinyl-CoA + ADP + phosphate [RHEA:17661]
  GTP + succinate + CoA = succinyl-CoA + GDP + phosphate [RHEA:22120]
Step 1 of 1: succinate--CoA ligase (ADP-forming) (EC 6.2.1.5); succinate--CoA ligase (GDP-forming) (EC 6.2.1.4); malate--CoA ligase (EC 6.2.1.9). Genes: sucC (FHR21_000781, A0A7W9B3T0)
  succinate + ATP + CoA = succinyl-CoA + ADP + phosphate [RHEA:17661]
  GTP + succinate + CoA = succinyl-CoA + GDP + phosphate [RHEA:22120]
  (S)-malate + ATP + CoA = (S)-malyl-CoA + ADP + phosphate [RHEA:26193]

Sub-pathway: fumarate from succinate (eukaryal route)
Step 1 of 1: succinate dehydrogenase (EC 1.3.5.1). Genes: FHR21_000559 (A0A7W9B2W1), FHR21_003100 (A0A7W9B7M8)
  a quinone + succinate = fumarate + a quinol [RHEA:40523]

Sub-pathway: (S)-malate from fumarate
Step 1 of 1: fumarate hydratase (EC 4.2.1.2). Genes: fumC (FHR21_001026, A0A7W9B3R2)
  (S)-malate = fumarate + H2O [RHEA:12460]

Not placed at a step:
Other members. Genes: FHR21_003099 (A0A7W9B7P1)
